Organism: Marchantia polymorpha
Source: MapMan bin assignment (PLAZA 5.0)

Genes assigned to this bin (1):
- Mapoly0002s0259

MapMan bin: Lipid metabolism > lipid trafficking > endoplasmic reticulum-plastid lipid transfer > long-chain acyl-CoA synthetase (LACS9)
Identifier: 5.8.2.5
Parent bin: Lipid metabolism > lipid trafficking > endoplasmic reticulum-plastid lipid transfer
